Sulfur relay system - Desulfurobacterium thermolithotrophum
KEGG pathway dte04122
Organism: Desulfurobacterium thermolithotrophum (Prokaryotes > Bacteria > Aquificota > Desulfurobacterium)
Projected from a reference pathway through KEGG orthologs, so not all of it need apply to this organism.
Only part of this genome's gene assignments is listed here.
Class: Genetic Information Processing > Folding, sorting and degradation

Genes:
* Dester_0164: protein of unknown function DUF814 [K00566; EC 2.8.1.13]
* Dester_1247: tRNA-specific 2-thiouridylase mnmA [K00566; EC 2.8.1.13]
* Dester_0823: molybdenum cofactor biosynthesis protein C [K03637; EC 4.6.1.17]
* Dester_0824: molybdenum cofactor biosynthesis protein A [K03639; EC 4.1.99.22]
